Organism: Candidatus Levybacteria bacterium, genome GCA_016432345.1 (Other_Bacteria); 1 of 11 orthologous groups of one pathway present.

- ThiN, Thiamine pyrophosphokinase (COG1564; EC 2.7.6.2): HYV37_02815 (QQG40478.1, 213 aa)
Not found in this genome: ThiC (COG0422), ThiD (COG0351), ThiS (COG2104), ThiE (COG0352), ThiI (COG0301), ThiG (COG2022), ThiH (COG1060), ThiL (COG0611), ThiM (COG2145), ThiR (COG1992)

Pathway or system: Thiamine biosynthesis.
